Organism: Chinchilla lanigera
Source: Rat Genome Database Pathway Ontology annotations
Evidence codes: ISO sequence orthology

Genes annotated directly (1):
- Pde4d (phosphodiesterase 4D): ISO from SMPDB

Pathway: dipyridamole pharmacodyamics pathway
The pathway of dipyridamole-target nteraction and of the biochemical or physiological responses to drug. Dipyridamole inhibits he formation of blood clots via inhibition of platelet aggregation. Genetic variations can cause differences in the response of the organism to the drug.
Identifier: PW:0002071
Parent terms: is a dipyridamole drug pathway
